Fatty acid beta-oxidation in Mycolicibacterium mucogenicum DSM 44124

Class: Lipid metabolism. Proteins placed by automatic annotation (unreviewed entries).

Member: 3-hydroxyacyl-CoA dehydrogenase (EC 1.1.1.35). Genes: C1S78_003365 (A0A8H2PFD9)
  a (3S)-3-hydroxyacyl-CoA + NAD(+) = a 3-oxoacyl-CoA + NADH + H(+) [RHEA:22432]
Other members. Genes: C1S78_027715 (A0A8H2JID1)
